A KEGG organism pathway
Organism: Egretta garzetta (little egret) (Eukaryotes > Animals > Birds > other Neoaves)
Genes are placed on KEGG's reference pathway by orthology. The organism may not use every step.
Only part of this genome's gene assignments is listed here.

Reactions:
- 2-Oxo-3-hydroxy-4-phosphobutanoate <=> O-Phospho-4-hydroxy-L-threonine. O-Phospho-4-hydroxy-L-threonine + 2-Oxoglutarate <=> 2-Oxo-3-hydroxy-4-phosphobutanoate + L-Glutamate (R05085, EC 2.6.1.52). Catalysed by phosphoserine aminotransferase: PSAT1 (104124718).
- Pyridoxine phosphate => Pyridoxal phosphate. Pyridoxine phosphate + Oxygen <=> Hydrogen peroxide + Pyridoxal phosphate (R00278, EC 1.4.3.5). Catalysed by pyridoxamine 5'-phosphate oxidase: PNPO (104124448).
- Pyridoxal => Pyridoxal phosphate. ATP + Pyridoxal <=> ADP + Pyridoxal phosphate (R00174, EC 2.7.1.35). Catalysed by pyridoxine kinase: PDXK (104128268).
- Pyridoxal phosphate => Pyridoxal. Pyridoxal phosphate + H2O <=> Pyridoxal + Orthophosphate (R00173, EC 3.1.3.74). Catalysed by pyridoxal phosphate phosphatase PHOSPHO2: PHOSPHO2 (104128044).
- Pyridoxal => 4-Pyridoxate. Pyridoxal + Oxygen + H2O <=> 4-Pyridoxate + Hydrogen peroxide (R01709, EC 1.2.3.1). Catalysed by aldehyde oxidase: 104130522.
- Pyridoxine <=> Pyridoxal. Pyridoxine + Oxygen <=> Pyridoxal + Hydrogen peroxide (R01711, EC 1.4.3.5). Catalysed by pyridoxamine 5'-phosphate oxidase: PNPO.
- Pyridoxine => Pyridoxine phosphate. ATP + Pyridoxine <=> ADP + Pyridoxine phosphate (R01909, EC 2.7.1.35). Catalysed by pyridoxine kinase: PDXK.
- Pyridoxine phosphate => Pyridoxine. Pyridoxine + Orthophosphate <=> Pyridoxine phosphate + H2O (R01911, EC 3.1.3.74). Catalysed by pyridoxal phosphate phosphatase PHOSPHO2: PHOSPHO2.
- Pyridoxamine phosphate => Pyridoxal phosphate. Pyridoxamine phosphate + H2O + Oxygen <=> Pyridoxal phosphate + Ammonia + Hydrogen peroxide (R00277, EC 1.4.3.5). Catalysed by pyridoxamine 5'-phosphate oxidase: PNPO.
- Pyridoxamine <=> Pyridoxal. Pyridoxamine + H2O + Oxygen <=> Pyridoxal + Ammonia + Hydrogen peroxide (R01710, EC 1.4.3.5). Catalysed by pyridoxamine 5'-phosphate oxidase: PNPO.
- Pyridoxamine => Pyridoxamine phosphate. ATP + Pyridoxamine <=> ADP + Pyridoxamine phosphate (R02493, EC 2.7.1.35). Catalysed by pyridoxine kinase: PDXK.
- Pyridoxamine phosphate => Pyridoxamine. Pyridoxamine + Orthophosphate <=> Pyridoxamine phosphate + H2O (R02494, EC 3.1.3.74). Catalysed by pyridoxal phosphate phosphatase PHOSPHO2: PHOSPHO2.

The pathway described above: Vitamin B6 metabolism - Egretta garzetta (little egret)
KEGG pathway egz00750
Class: Metabolism > Metabolism of cofactors and vitamins
